Amino acid metabolism > degradation > branched-chain amino acid > valine > 3-hydroxyisobutyrate dehydrogenase
Davidia involucrata, MapMan bin assignment (PLAZA 5.0)

Identifier: 4.2.7.6.1
Parent bin: Amino acid metabolism > degradation > branched-chain amino acid > valine

Genes assigned to this bin (1):
- Dinv16828
